Tetrahydrofolate interconversion in Theobroma cacao

Class: One-carbon metabolism. Proteins placed by automatic annotation (unreviewed entries).

Member: glycine hydroxymethyltransferase (EC 2.1.2.1). Genes: TCM_000927 (A0A061DI13), TCM_006931 (A0A061E0B9), TCM_020228 (A0A061EJG1), TCM_034559 (A0A061FF47), TCM_034999 (A0A061FGV1), TCM_037262 (A0A061GJ11)
  (6R)-5,10-methylene-5,6,7,8-tetrahydrofolate + glycine + H2O = (6S)-5,6,7,8-tetrahydrofolate + L-serine [RHEA:15481]
Member: methylenetetrahydrofolate reductase (NADH) (EC 1.5.1.54); methylenetetrahydrofolate reductase [NAD(P)H] (EC 1.5.1.20). Genes: TCM_020235 (A0A061EJJ9)
  (6S)-5-methyl-5,6,7,8-tetrahydrofolate + NAD(+) = (6R)-5,10-methylene-5,6,7,8-tetrahydrofolate + NADH + H(+) [RHEA:19821]
Member: formate--tetrahydrofolate ligase (EC 6.3.4.3). Genes: TCM_045131 (A0A061FRU2)
  (6S)-5,6,7,8-tetrahydrofolate + formate + ATP = (6R)-10-formyltetrahydrofolate + ADP + phosphate [RHEA:20221]
Member: methylenetetrahydrofolate dehydrogenase (NADP(+)) (EC 1.5.1.5); formate--tetrahydrofolate ligase (EC 6.3.4.3). Genes: TCM_045131 (A0A061FSW3)
  (6R)-5,10-methylene-5,6,7,8-tetrahydrofolate + NADP(+) = (6R)-5,10-methenyltetrahydrofolate + NADPH [RHEA:22812]
  (6S)-5,6,7,8-tetrahydrofolate + formate + ATP = (6R)-10-formyltetrahydrofolate + ADP + phosphate [RHEA:20221]
